L-phenylalanine biosynthesis in Streptomyces lydicamycinicus

Class: Amino-acid biosynthesis. Proteins placed by automatic annotation (unreviewed entries).

Sub-pathway: phenylpyruvate from prephenate
Step 1 of 1: prephenate dehydratase (EC 4.2.1.51). Genes: pheA (TPA0598_02_03850, A0A0P4R2M5)
  prephenate + H(+) = 3-phenylpyruvate + CO2 + H2O [RHEA:21648]
